Malonyl-CoA biosynthesis in Acinetobacter pseudolwoffii

Class: Lipid metabolism. Proteins placed by automatic annotation (unreviewed entries).

Sub-pathway: malonyl-CoA from acetyl-CoA
Step 1 of 1: biotin carboxylase (EC 6.3.4.14). Genes: F906_01306 (N9KQ98)
  N(6)-biotinyl-L-lysyl-[protein] + hydrogencarbonate + ATP = N(6)-carboxybiotinyl-L-lysyl-[protein] + ADP + phosphate + H(+) [RHEA:13501]
Step 1 of 1: acetyl-CoA carboxytransferase (EC 2.1.3.15). Genes: accA (F906_02146, N9KPD3), accD (F906_00065, N9MDB4)
  N(6)-carboxybiotinyl-L-lysyl-[protein] + acetyl-CoA = N(6)-biotinyl-L-lysyl-[protein] + malonyl-CoA [RHEA:54728]
